Phosphatidylcholine biosynthesis in Tuber borchii

Class: Phospholipid metabolism. Proteins placed by automatic annotation (unreviewed entries).

Member: phosphatidylethanolamine N-methyltransferase (EC 2.1.1.17). Genes: B9Z19DRAFT_1081988 (A0A2T6ZV38)
  a 1,2-diacyl-sn-glycero-3-phosphoethanolamine + S-adenosyl-L-methionine = a 1,2-diacyl-sn-glycero-3-phospho-N-methylethanolamine + S-adenosyl-L-homocysteine + H(+) [RHEA:11164]
Member: phosphatidyl-N-methylethanolamine N-methyltransferase (EC 2.1.1.71). Genes: B9Z19DRAFT_1075079 (A0A2T7A3R0)
  a 1,2-diacyl-sn-glycero-3-phospho-N,N-dimethylethanolamine + S-adenosyl-L-methionine = a 1,2-diacyl-sn-glycero-3-phosphocholine + S-adenosyl-L-homocysteine + H(+) [RHEA:32739]
  a 1,2-diacyl-sn-glycero-3-phospho-N-methylethanolamine + S-adenosyl-L-methionine = a 1,2-diacyl-sn-glycero-3-phospho-N,N-dimethylethanolamine + S-adenosyl-L-homocysteine + H(+) [RHEA:32735]
